Pathway: Alanine, aspartate and glutamate metabolism - Flavobacterium sediminis
KEGG pathway fse00250
Organism: Flavobacterium sediminis (Prokaryotes > Bacteria > Bacteroidota > Flavobacterium)
Derived from the reference map by orthology, which does not show that the pathway is active here.
Only part of this genome's gene assignments is listed here.
Class: Metabolism > Amino acid metabolism

[Reactions]
- L-Glutamate <=> Ammonia + 2-Oxoglutarate. L-Glutamate + NADP+ + H2O <=> 2-Oxoglutarate + Ammonia + NADPH + H+ (R00248, EC 1.4.1.13, 1.4.1.4). Catalysed by glutamate dehydrogenase (NADP+): DI487_06370; glutamate synthase (NADPH) large chain: DI487_04425; glutamate synthase (NADPH) small chain: gltD (DI487_04430).
- L-Glutamine + 2-Oxoglutarate => L-Glutamate. 2 L-Glutamate + NADP+ <=> L-Glutamine + 2-Oxoglutarate + NADPH + H+ (R00114, EC 1.4.1.13). Catalysed by glutamate synthase (NADPH) large chain: DI487_04425; glutamate synthase (NADPH) small chain: gltD.
- L-Glutamate => L-Glutamine. ATP + L-Glutamate + Ammonia <=> ADP + Orthophosphate + L-Glutamine (R00253, EC 6.3.1.2). Catalysed by glutamine synthetase: DI487_11320.
- L-Glutamine => Ammonia + L-Glutamate. L-Glutamine + H2O <=> L-Glutamate + Ammonia (R00256, EC 6.3.5.5). Catalysed by carbamoyl-phosphate synthase large subunit: DI487_02480; carbamoyl-phosphate synthase small subunit: DI487_03825.
- L-Glutamine => Carbamoyl phosphate. 2 ATP + L-Glutamine + HCO3- + H2O <=> 2 ADP + Orthophosphate + L-Glutamate + Carbamoyl phosphate (R00575, EC 6.3.5.5). Catalysed by carbamoyl-phosphate synthase large subunit: DI487_02480; carbamoyl-phosphate synthase small subunit: DI487_03825.
- 2-Oxoglutaramate => 2-Oxoglutarate. 2-Oxoglutaramate + H2O <=> 2-Oxoglutarate + Ammonia (R00269, EC 3.5.1.3). Catalysed by omega-amidase: DI487_06030.
- L-Glutamine => D-Glucosamine 6-phosphate. L-Glutamine + D-Fructose 6-phosphate <=> L-Glutamate + D-Glucosamine 6-phosphate (R00768, EC 2.6.1.16). Catalysed by glutamine---fructose-6-phosphate transaminase (isomerizing): glmS (DI487_07645).
- L-Glutamine => 5-Phosphoribosylamine. 5-Phosphoribosylamine + Diphosphate + L-Glutamate <=> L-Glutamine + 5-Phospho-alpha-D-ribose 1-diphosphate + H2O (R01072, EC 2.4.2.14). Catalysed by amidophosphoribosyltransferase: DI487_06095.
- Pyruvate => L-Alanine. L-Alanine + NAD+ + H2O <=> Pyruvate + Ammonia + NADH + H+ (R00396, EC 1.4.1.1). Catalysed by alanine dehydrogenase: DI487_15135.
- 2-Oxosuccinamate => Oxaloacetate. 2-Oxosuccinamate + H2O <=> Oxaloacetate + Ammonia (R00348, EC 3.5.1.3). Catalysed by omega-amidase: DI487_06030.
- L-Aspartate <=> Oxaloacetate. L-Aspartate + 2-Oxoglutarate <=> Oxaloacetate + L-Glutamate (R00355, EC 2.6.1.1). Catalysed by aspartate aminotransferase: DI487_09340.
- L-Asparagine => L-Aspartate. L-Asparagine + H2O <=> L-Aspartate + Ammonia (R00485, EC 3.5.1.1). Catalysed by L-asparaginase: DI487_07940.
- L-Aspartate => N6-(1,2-Dicarboxyethyl)-AMP. GTP + IMP + L-Aspartate <=> GDP + Orthophosphate + N6-(1,2-Dicarboxyethyl)-AMP (R01135, EC 6.3.4.4). Catalysed by adenylosuccinate synthase: DI487_01395.
- N6-(1,2-Dicarboxyethyl)-AMP => Fumarate. N6-(1,2-Dicarboxyethyl)-AMP <=> Fumarate + AMP (R01083, EC 4.3.2.2). Catalysed by adenylosuccinate lyase: DI487_01060.
- L-Aspartate => N-Carbamoyl-L-aspartate. Carbamoyl phosphate + L-Aspartate <=> Orthophosphate + N-Carbamoyl-L-aspartate (R01397, EC 2.1.3.2). Catalysed by aspartate carbamoyltransferase catalytic subunit: DI487_00350.
- L-Aspartate => N-(L-Arginino)succinate. ATP + L-Citrulline + L-Aspartate <=> AMP + Diphosphate + N-(L-Arginino)succinate (R01954, EC 6.3.4.5). Catalysed by argininosuccinate synthase: DI487_01495.
- N-(L-Arginino)succinate => Fumarate. N-(L-Arginino)succinate <=> Fumarate + L-Arginine (R01086, EC 4.3.2.1). Catalysed by argininosuccinate lyase: argH (DI487_01525).
